Path2Models BMID000000141028: Methane metabolism
Organism: Arthroderma benhamiae (strain ATCC MYA-4681 / CBS 112371)
23 reactions and 29 genes.
The model assigns no subsystems; reactions are grouped by the KEGG pathway of their KEGG reaction, so a group may be only a fragment of its pathway. Arrows are two-way because the pipeline did not curate directions.

1. D-fructose-1,6-bisphosphate D-glyceraldehyde-3-phosphate-lyase (glycerone-phosphate-forming) (MNXR2184_i), EC 4.1.2.13
   D-fructofuranose 1,6-bisphosphate(4-) <=> D-glyceraldehyde 3-phosphate + glycerone phosphate  (intracellular)
   Genes: ARB_02876 or ARB_02934
   KEGG R01068, R01070

2. ATP:D-fructose-6-phosphate 1-phosphotransferase (MNXR39694_i), EC 2.7.1.11
   H(+) + D-fructofuranose 1,6-bisphosphate(4-) + ADP <=> ATP + beta-D-fructofuranose 6-phosphate(2-)  (intracellular)
   Genes: ARB_05993 or ARB_02323
   KEGG R00756, R04779

3. D-Fructose-1,6-bisphosphate 1-phosphohydrolase (MNXR39683_i), EC 3.1.3.11
   H2O + D-fructofuranose 1,6-bisphosphate(4-) <=> beta-D-fructofuranose 6-phosphate(2-) + phosphate  (intracellular)
   Genes: ARB_02323 or ARB_05993
   KEGG R00762, R04780

4. Acetate:CoA ligase (AMP-forming) (MNXR453_i), EC 6.2.1.1
   diphosphate(3-) + AMP + acetyl-CoA(4-) <=> CoA + acetate + ATP  (intracellular)
   Genes: ARB_02294
   KEGG R00235

5. ATP:acetate phosphotransferase (MNXR390_i), EC 2.7.2.1, 2.7.2.15
   acetyl phosphate(2-) + ADP <=> acetate + ATP  (intracellular)
   Genes: ARB_05681
   KEGG R00315

6. 3-Phosphoserine:2-oxoglutarate aminotransferase (MNXR32268_i), EC 2.6.1.52
   2-oxoglutarate + O-phospho-L-serine <=> 3-phospho-hydroxypyruvate + L-glutamate  (intracellular)
   Genes: ARB_04156
   KEGG R04173

7. 3-Phospho-D-glycerate:NAD+ 2-oxidoreductase (MNXR4184_i), EC 1.1.1.95
   H(+) + NADH(2-) + 3-phospho-hydroxypyruvate <=> 3-phospho-D-glycerate + NAD(+)  (intracellular)
   Genes: ARB_00893 or ARB_07891
   KEGG R01513

8. 2-Phospho-D-glycerate 2,3-phosphomutase (MNXR4195_i), EC 5.4.2.1, 5.4.2.4
   3-phospho-D-glycerate <=> 2-phospho-D-glycerate  (intracellular)
   Genes: ARB_01167 or ARB_02578
   KEGG R01518

9. 2-phospho-D-glycerate hydro-lyase (phosphoenolpyruvate-forming) (MNXR1898_i), EC 4.2.1.11
   H2O + phosphoenolpyruvate <=> 2-phospho-D-glycerate  (intracellular)
   Genes: ARB_01037
   KEGG R00658

10. (S)-malate:NAD+ oxidoreductase (MNXR3464_i), EC 1.1.1.299, 1.1.1.37, 1.1.1.38
   H(+) + NADH(2-) + oxaloacetate <=> NAD(+) + (S)-malate  (intracellular)
   Genes: ARB_00653 or ARB_04281
   KEGG R00342

11. Formate:NAD+ oxidoreductase (MNXR2200_i), EC 1.2.1.2
   formate + NAD(+) <=> NADH(2-) + CO(2)  (intracellular)
   Genes: ARB_04112
   KEGG R00519

12. pyruvate:ferredoxin 2-oxidoreductase (CoA-acetylating) (MNXR56605_i), EC 1.2.7.-, 1.2.7.1
   H(+) + CO(2) + reduced ferredoxin + acetyl-CoA(4-) <=> CoA + oxidized ferredoxin + pyruvate  (intracellular)
   Genes: ARB_00670 or ARB_04164
   KEGG R01196

13. ATP:pyruvate,water phosphotransferase (MNXR4414_i), EC 2.7.9.2
   H2O + pyruvate + ATP <=> 2 H(+) + AMP + phosphoenolpyruvate + phosphate  (intracellular)
   Genes: ARB_06196
   KEGG R00199

14. phosphate:oxaloacetate carboxy-lyase (adding phosphate;phosphoenolpyruvate-forming) (MNXR4381_i), EC 4.1.1.31
   H(+) + oxaloacetate + phosphate <=> CO(2) + H2O + phosphoenolpyruvate  (intracellular)
   Genes: ARB_02968
   KEGG R00345

15. S-(hydroxymethyl)glutathione dehydrogenase (MNXR2062_i), EC 1.-.-.-, 1.1.1.284
   H(+) + NADH(2-) + S-formylglutathionate(1-) <=> S-(hydroxymethyl)glutathione(1-) + NAD(+)  (intracellular)
   Genes: ARB_06379
   KEGG R06983

16. methanol:NAD+ oxidoreductase (MNXR640_i), EC 1.1.1.244
   H(+) + NADH(2-) + formaldehyde <=> methanol + NAD(+)  (intracellular)
   Genes: ARB_04645 or ARB_06515 or ARB_07609
   KEGG R00605

17. Methanol:oxygen oxidereductase (MNXR10335_i), EC 1.1.3.13
   hydrogen peroxide + formaldehyde <=> methanol + dioxygen  (intracellular)
   Genes: ARB_04645 or ARB_06515 or ARB_07609
   KEGG R00608

18. methanol:ferricytochrome-c oxidoreductase (MNXR14745_i), EC 1.1.2.7
   2 H(+) + 2 ferrocytochrome c + formaldehyde <=> methanol + 2 ferricytochrome c  (intracellular)
   Genes: ARB_04645 or ARB_06515 or ARB_07609
   KEGG R01146

19. O-phospho-L-serine phosphohydrolase (MNXR4486_i), EC 3.1.3.2, 3.1.3.26, 3.1.3.3, 3.1.3.8
   H2O + O-phospho-L-serine <=> L-serine + phosphate  (intracellular)
   Genes: ARB_07275
   KEGG R00582

20. L-Serine:glyoxylate aminotransferase (MNXR5465_i), EC 2.6.1.45
   L-serine + glyoxylate <=> glycine + 3-hydroxypyruvate  (intracellular)
   Genes: ARB_08028 or ARB_01165 or ARB_07697
   KEGG R00588

21. 5,10-Methylenetetrahydrofolate:glycine hydroxymethyltransferase (MNXR2619_i), EC 2.1.2.1
   (6R)-5,10-methylenetetrahydrofolate + H2O + glycine <=> L-serine + (6S)-5,6,7,8-tetrahydrofolate  (intracellular)
   Genes: ARB_01165 or ARB_07697 or ARB_02836
   KEGG R00945

22. 5,10-methylenetetrahydromethanopterin:glycine hydroxymethyltransferase (MNXR18595_i), EC 2.1.2.-, 2.1.2.1
   H2O + glycine + 5,10-methylenetetrahydromethanopterin(3-) <=> L-serine + 5,6,7,8-tetrahydromethanopterin(3-)  (intracellular)
   Genes: ARB_01165 or ARB_07697
   KEGG R09099

23. S-Formylglutathione hydrolase (MNXR4826_i), EC 3.1.2.12
   H2O + S-formylglutathionate(1-) <=> H(+) + formate + glutathione  (intracellular)
   Genes: ARB_01286
   KEGG R00527